Protein homeostasis > ubiquitin-proteasome system > ubiquitin-fold protein deconjugation > SUMO deconjugation > protease (FUG)
Quercus lobata, MapMan bin assignment (PLAZA 5.0)

Identifier: 19.2.3.2.4
Parent bin: Protein homeostasis > ubiquitin-proteasome system > ubiquitin-fold protein deconjugation > SUMO deconjugation

Genes assigned to this bin (1):
- LOC115964125 (Cysteine proteinases superfamily protein)
